Organism: Flavobacterium gillisiae. Proteins placed by automatic annotation (unreviewed entries).

Member: thymidylate synthase (EC 2.1.1.45). Genes: thyA (SAMN05443667_10691, A0A1H4CKN1)
  dUMP + (6R)-5,10-methylene-5,6,7,8-tetrahydrofolate = 7,8-dihydrofolate + dTMP [RHEA:12104]

Pathway: dTTP biosynthesis (pyrimidine metabolism) in Flavobacterium gillisiae.
